Organism: Avicennia marina
Source: MapMan bin assignment (PLAZA 5.0)

Genes assigned to this bin (1):
- MSTRG.8576

MapMan bin: Protein biosynthesis > mRNA quality control > NMD Nonsense-Mediated Decay > SMG1C protein kinase complex > component SMG9
Identifier: 17.3.2.2.3
Parent bin: Protein biosynthesis > mRNA quality control > NMD Nonsense-Mediated Decay > SMG1C protein kinase complex
